Organism: Bdellovibrio bacteriovorus. Proteins placed by automatic annotation (unreviewed entries).

Sub-pathway: spermidine from putrescine
Step 1 of 1: spermidine synthase (EC 2.5.1.16). Genes: speH (AZI86_04880, A0A150WPN6), speE (AZI86_04685, A0A150WQ78)
  S-adenosyl 3-(methylsulfanyl)propylamine + putrescine = S-methyl-5'-thioadenosine + spermidine + H(+) [RHEA:12721]

Pathway: spermidine biosynthesis (amine and polyamine biosynthesis) in Bdellovibrio bacteriovorus.
